# Protein biosynthesis > aminoacyl-tRNA synthetase activities > glycine-tRNA ligase

Organism: Setaria viridis
Source: MapMan bin assignment (PLAZA 5.0)

Genes assigned to this bin (3):
- LOC117852549 (glycine--tRNA ligase, chloroplastic/mitochondrial 2)
- LOC117864156 (glycine--tRNA ligase, mitochondrial 1)
- LOC117860081 (glycine--tRNA ligase, mitochondrial 1)

Identifier: 17.2.9
Parent bin: Protein biosynthesis > aminoacyl-tRNA synthetase activities
